Carbohydrate-active enzymes of one genome, by CAZy family (JGI protein ids).
Glycoside Hydrolases (GH) in 388 proteins; GlycosylTransferases (GT) in 110 proteins; Polysaccharide Lyases (PL) in 43 proteins; Carbohydrate Esterases (CE) in 59 proteins; Auxiliary Activitys (AA) in 126 proteins; Carbohydrate-Binding Modules (CBM) in 97 proteins

GH1
  275364
  279202
  277210
  275876
GH2
  278264
  286641
  279387
  280454
  276342
  285667
  281742
GH3
  278787
  283209
  276096
  276523
  287670
  287502
  281345
  283446
  279936
  275867
  283058
  278231
  275238
  281078
  288479
  280993
  279101
  288045
  286622
  275433
  284716
  280797
  281825
  282238
  277402
  283309
  281343
  281550
GH5
  277955
  277844
  288472
  287129
  283982
  285335
  279622
  278628
  285346
  280955
  279241
  276188
  287110
  280416
  286507
  285677
  287468
  276723
GH6
  278772
  288210
  279076
GH7
  284738
  283571
  281890
  288907
  275821
  278281
GH7+CBM1
  283506
GH10
  275903
  287944
  284041
  288289
GH10+CBM1
  288040
  286207
GH11
  278294
  278017
  282386
  282749
GH12
  282920
  282540
  285983
  277532
  284283
  286085
  276676
GH13
  286324
  285775
  284275
  279426
  280378
  282024
  278339
  284208
  282560
  281606
GH13+GH133
  281903
GH13+GT5
  279664
  285774
GH15
  282030
GH15+CBM20
  278354
  285928
GH16
  278959
  286807
  285383
  282070
  281410
  283810
  288535
  287458
  283243
  275454
  284838
  282255
  283212
  287607
  288917
  287177
  286840
  275553
  277799
  286628
  282896
GH17
  287668
  286230
  283675
  285363
  275773
  284555
  280530
GH18
  282912
  288640
  278216
  285802
  276614
  279520
  282022
  276118
  285651
  278965
  276257
  277666
GH18+CBM18+GH18
  287884
GH20
  278765
  277930
  287455
GH27
  280542
  281654
GH27+CBM35
  285403
  280005
GH27+GH88
  285290
GH28
  275459
  287672
  280205
  287889
  278758
  282598
  278122
  284983
  284958
  286104
  287937
  288504
  279265
  278935
  285089
  275331
GH29
  283517
  287216
GH30
  281096
  278042
GH31
  276326
  285851
  284919
  287957
  282909
  281344
  280525
  288612
GH32
  286388
  288901
  277332
GH33
  282579
GH35
  282597
  277916
  277788
  283868
  285042
  286306
  277367
  276809
GH36
  287801
  277438
  285697
GH37
  278677
  277775
GH38
  280293
  284966
GH39
  277430
  287610
  275586
GH43
  280479
  277284
  287220
  285739
  280252
  284855
  284916
  287335
  280917
  285984
  277527
  276908
  287219
  276584
GH43+CBM35
  276327
  275799
  281964
GH43+CBM6
  282427
  277551
  276671
GH43+CBM91
  279364
  278760
  277797
  275831
  283520
  286174
  288071
  276862
  282095
  283594
  288937
  282954
  276679
  279407
  288070
  286308
  283627
  277327
GH43+CBMnc
  282614
  286203
  285149
GH43+GH43
  284765
GH45
  275574
  276613
GH47
  287461
  281287
  284785
  284483
  281523
  287813
  284144
  278643
  285303
  283736
  283985
GH51
  288249
  278491
  284786
  286885
GH53
  283643
  288646
  288058
GH54+CBM42
  285643
GH55
  287867
  281970
  279129
  278030
GH62
  277836
GH63
  277428
  288159
GH64
  275554
GH67
  278670
GH71
  279383
  280096
  279384
  276290
  283369
GH71+CBM24+CBM24+CBM24
  277671
  288631
GH72
  280815
  280693
  280828
GH72+CBM43
  279868
GH74
  281993
GH74+CBM1
  285665
GH75
  287467
  283456
GH76
  286500
  281882
  277038
  286713
  288186
  276901
  277720
  281493
  283786
GH78
  283333
  281360
  286219
  284757
  286584
  276640
  277583
  280380
  280986
  278920
  282712
  281311
  278121
GH79
  276530
  287962
  282438
  286252
GH81
  281218
  279251
GH88
  280014
  288661
GH92
  286846
  285891
  286845
  276115
  281456
  276880
GH93
  284387
  282596
  275816
  284392
GH95
  288337
GH105
  275352
  283206
  280099
  275758
  288011
GH106
  277440
GH114
  278662
GH115
  275986
  284964
  278964
GH125
  277763
  286118
  281457
GH127
  287412
  277432
GH128
  278212
  284948
  285973
  288233
  279562
GH131
  277079
  282086
GH132
  278660
  285533
GH135
  280441
GH142
  278867
GH146
  286804
GH152
  287744
GH154
  286426
  280016
  275259
GH172
  286549
GHnc
  277366
  276527
  280202
  281651
  280876
  287060
  276992
  282525
  280523
  283081
  281061
  288848
GT1
  284743
  279830
  277334
  283037
  283530
  283963
  275724
  282533
  284752
  277899
  276425
  278393
  285356
  288698
  280566
  277840
GT1+GH78
  282744
GT2
  286015
  276369
  276150
  285747
  283412
  284687
  286670
  279487
  279120
  287784
  278489
  287552
  285920
  285919
  278815
  276675
GT3
  284654
GT4
  276313
  286756
  276496
  278572
  277967
GT8
  280246
  285013
  275809
  285190
  276966
  279203
GT15
  288122
  279153
  279798
  276377
  281750
GT17
  278732
  278675
GT20
  285319
  281812
  284713
GT21
  280506
GT22
  279051
  286425
  286321
  284281
GT24
  284593
GT31
  288791
  275754
GT32
  288714
  285580
  278080
  275642
GT33
  282312
GT34
  282069
  277867
GT35
  284238
GT39
  279188
  287686
  277097
GT41
  282793
GT48
  284557
GT50
  286193
GT55
  284602
GT57
  283424
  288513
GT58
  282422
GT59
  280184
GT61
  283830
GT62
  276994
  280327
  285957
GT66
  285483
GT69
  284471
  278333
  279827
  287687
GT71
  276868
  276405
  288478
GT76
  286630
GT90
  283902
  279007
  277537
  287707
  282243
  276789
GTnc
  276465
  283159
  284091
  275517
  282553
  279674
  283211
PL1
  286773
  282584
  279899
  284851
  287134
  281857
  287651
  280969
  288713
  275243
  276839
  281787
PL1+CBM1
  276295
  275893
PL3
  276720
  282889
  284766
  277791
  286718
  280220
  284844
  284101
  287647
  287963
  286105
  279233
PL4
  276301
  281492
  285468
  277488
  276840
  284405
PL9
  277340
  288475
PL11
  287115
PL20
  285744
PL26
  278261
  281288
PL27
  288621
  288620
PL42
  277310
  284169
CE1
  285178
  275904
  277232
CE1+CBM1
  281999
  286245
CE3
  280415
  281984
CE4
  276732
  277665
  283383
  282756
  282489
  287581
CE4+CBM18+CBM18
  279266
CE5
  283886
  278155
  287950
  286928
  279712
  288847
  278188
  277423
  287566
  283519
  286929
  286746
  280561
  285896
  283537
  285976
  277448
CE5+CBM24+CBM24
  287961
CE8
  282402
  285088
  283895
  287323
CE8+PL1
  276416
CE9
  281342
CE12
  278836
  287858
  279781
  280504
  288052
  282740
CE15
  284314
CE16
  279075
  275607
  276291
  283784
CEnc
  276528
  277827
  279068
  282501
  284132
AA1
  282832
  279884
  285047
  277883
  277139
  277743
  287403
  276906
  287509
  277793
  285692
  279815
  285200
  281769
  277974
  278093
  279831
  284984
  276905
AA2
  276867
  279476
  283950
  288401
  275410
  275287
AA3
  282442
  286733
  281685
  281362
  282437
  279218
  278107
  281110
  281735
  282630
  284078
  287165
  281837
  286171
  275513
  277645
  286724
  278418
  277053
  275509
  277345
  279939
  277401
  275947
  276537
  279386
  280476
  280387
  280214
  281425
  278187
  287023
  287958
  276415
  284213
  275864
  288044
  288906
  280666
  281994
AA4
  278288
  288420
  279610
  276253
AA5
  284153
  282432
  275972
AA6
  282980
AA7
  280461
  280447
  279771
  285604
AA8
  284401
  279739
AA8+AA3
  277547
  284212
AA8+AA3+CBM1
  287334
AA9
  280517
  280928
  286101
  287150
  285877
  277833
  282935
  278041
  285878
  285404
  287831
  282895
  277941
  277433
  287326
  280838
  284982
  281991
  281284
  281932
  277075
AA9+CBM1
  279356
  287103
  281053
  277843
  275591
AA9+CBM18
  287897
AA11
  288179
  278886
  277085
  284686
  282545
AA12
  284402
  279279
  286287
  286800
AA13+CBM20
  282592
AA14
  286395
AA16
  287074
  275594
  288020
CBM1
  285394
  283289
  278118
CBM1+CE16
  276501
CBM1+GH5
  279094
  282952
  288589
  277651
CBM1+GH6
  279879
CBM18+CBM18
  281912
CBM18+CBM18+CBM18+CE4
  277150
CBM18+CE4+CBM18+CBM18
  276368
  276370
CBM18+CE4+CBM18+CBM18+CBM18+CBM18+CBM18
  283803
CBM18+GH16
  283274
CBM18+GH18
  280438
  288061
  283609
CBM21
  288318
CBM24
  282642
CBM35+GH26
  278770
CBM48
  282812
CBM48+GH13
  282163
CBM50
  278379
  276089
  275841
  283549
  287486
  282951
CBM50+CBM50
  279297
  277798
  288391
  288060
CBM50+CBM50+CBM18+GH18
  279299
CBM50+CBM50+CBM50
  281913
CBM50+CBM50+CBM50+CBM50
  283608
  288059
CBM50+GH55
  280437
CBM63
  280135
  287308
CBM67+GH78
  275868
CBMnc
  286595

The entry described above is Colletotrichum fioriniae PJ7 (Colfi1).